Chlorophyll biosynthesis in Sandaracinobacteroides saxicola

Class: Porphyrin-containing compound metabolism. Proteins placed by automatic annotation (unreviewed entries).

Member: magnesium-protoporphyrin IX monomethyl ester (oxidative) cyclase (EC 1.14.13.81). Genes: acsF (H3309_10305, A0A7G5IMN2)
  Mg-protoporphyrin IX 13-monomethyl ester + 3 NADPH + 3 O2 + 2 H(+) = 3,8-divinyl protochlorophyllide a + 3 NADP(+) + 5 H2O [RHEA:33235]
Member: 3,8-divinyl protochlorophyllide a 8-vinyl-reductase (NADPH) (EC 1.3.1.75). Genes: H3309_06380 (A0A7G5IL43)
  protochlorophyllide a + NADP(+) = 3,8-divinyl protochlorophyllide a + NADPH + H(+) [RHEA:48884]
